# Akr1a1
Organism: Mus musculus (translated from human by orthology)
Evidence: text mining, prediction, high-throughput screens or automatic expansion of pathway diagrams; not curated as such by hand
Identifier: Q9JII6
Protein name: Aldo-keto reductase family 1 member A1

Text-mined or predicted regulation:
1. Cebpb (CCAAT/enhancer-binding protein beta) induces transcription of Akr1a1 [ExTRI; PMID 7748348]
2. Cebpg (CCAAT/enhancer-binding protein gamma) induces transcription of Akr1a1 [ExTRI; PMID 7748348]
3. E2f4 (Transcription factor E2F4) regulates transcription of Akr1a1 [HTRIdb, PAZAR, DoRothEA confidence D; PMID 17531812]
4. Nr5a2 induces transcription of Akr1a1 [ExTRI; PMID 8164672]
5. Tal1 (T-cell acute lymphocytic leukemia protein 1 homolog) regulates transcription of Akr1a1 [PAZAR, DoRothEA confidence D; PMID 21795385]
6. Usf1 (Upstream stimulatory factor 1) induces transcription of Akr1a1 [ExTRI; PMID 7748348]
7. Transcription factors without a cited paper, each regulates transcription of Akr1a1: Cebpa, E2f1 [ARACNe-GTEx, PAZAR, DoRothEA confidence D]; Ctcf, Egr1, Ets1, Hnf4a, Mitf, Prdm14 [PAZAR, DoRothEA confidence D]; Irf2, Tfdp1, Zc3h8 [ReMap, DoRothEA confidence D]; Max [ENCODE-proximal]; Tfap2c [ENCODE-proximal, PAZAR, DoRothEA confidence D]